A KEGG organism pathway
Organism: Candidatus Nanopelagicus limnae (Prokaryotes > Bacteria > Actinomycetota > Nanopelagicus)
Derived from the reference map by orthology, which does not show that the pathway is active here.

Reactions
L-Tyrosine => L-Tyrosyl-tRNA(Tyr). ATP + L-Tyrosine + tRNA(Tyr) <=> AMP + Diphosphate + L-Tyrosyl-tRNA(Tyr) (R02918, EC 6.1.1.1). Catalysed by tyrosyl-tRNA synthetase: B1s21122_03470.
L-Alanine => L-Alanyl-tRNA. ATP + L-Alanine + tRNA(Ala) <=> AMP + Diphosphate + L-Alanyl-tRNA (R03038, EC 6.1.1.7). Catalysed by alanyl-tRNA synthetase: B1s21122_03060.
L-Arginine => L-Arginyl-tRNA(Arg). ATP + L-Arginine + tRNA(Arg) <=> AMP + Diphosphate + L-Arginyl-tRNA(Arg) (R03646, EC 6.1.1.19). Catalysed by arginyl-tRNA synthetase: B1s21122_05135.
L-Asparaginyl-tRNA(Asn) => L-Aspartyl-tRNA(Asn). L-Asparaginyl-tRNA(Asn) + L-Glutamate + Orthophosphate + ADP <=> L-Aspartyl-tRNA(Asn) + L-Glutamine + ATP + H2O (R04212, EC 6.3.5.6). Catalysed by aspartyl-tRNA(Asn)/glutamyl-tRNA(Gln) amidotransferase subunit A: B1s21122_04575; aspartyl-tRNA(Asn)/glutamyl-tRNA(Gln) amidotransferase subunit B: B1s21122_04570; aspartyl-tRNA(Asn)/glutamyl-tRNA(Gln) amidotransferase subunit C: B1s21122_04580.
L-Cysteine => L-Cysteinyl-tRNA(Cys). ATP + L-Cysteine + tRNA(Cys) <=> AMP + Diphosphate + L-Cysteinyl-tRNA(Cys) (R03650, EC 6.1.1.16). Catalysed by cysteinyl-tRNA synthetase: B1s21122_01315, B1s21122_05755.
Glutaminyl-tRNA => L-Glutamyl-tRNA(Gln). Glutaminyl-tRNA + L-Glutamate + Orthophosphate + ADP <=> L-Glutamyl-tRNA(Gln) + L-Glutamine + ATP + H2O (R03905, EC 6.3.5.7). Catalysed by aspartyl-tRNA(Asn)/glutamyl-tRNA(Gln) amidotransferase subunit A: B1s21122_04575; aspartyl-tRNA(Asn)/glutamyl-tRNA(Gln) amidotransferase subunit B: B1s21122_04570; aspartyl-tRNA(Asn)/glutamyl-tRNA(Gln) amidotransferase subunit C: B1s21122_04580.
Glycine => Glycyl-tRNA(Gly). ATP + Glycine + tRNA(Gly) <=> AMP + Diphosphate + Glycyl-tRNA(Gly) (R03654, EC 6.1.1.14). Catalysed by glycyl-tRNA synthetase: B1s21122_01800.
L-Histidine => L-Histidyl-tRNA(His). ATP + L-Histidine + tRNA(His) <=> AMP + Diphosphate + L-Histidyl-tRNA(His) (R03655, EC 6.1.1.21). Catalysed by histidyl-tRNA synthetase: B1s21122_03045.
L-Isoleucine => L-Isoleucyl-tRNA(Ile). ATP + L-Isoleucine + tRNA(Ile) <=> AMP + Diphosphate + L-Isoleucyl-tRNA(Ile) (R03656, EC 6.1.1.5). Catalysed by isoleucyl-tRNA synthetase: B1s21122_03770.
L-Leucine => L-Leucyl-tRNA. ATP + L-Leucine + tRNA(Leu) <=> AMP + Diphosphate + L-Leucyl-tRNA (R03657, EC 6.1.1.4). Catalysed by leucyl-tRNA synthetase: B1s21122_02090.
L-Lysine => L-Lysyl-tRNA. ATP + L-Lysine + tRNA(Lys) <=> AMP + Diphosphate + L-Lysyl-tRNA (R03658, EC 6.1.1.6). Catalysed by lysyl-tRNA synthetase, class II: lysS (B1s21122_00475).
L-Methionine => L-Methionyl-tRNA. ATP + L-Methionine + tRNA(Met) <=> AMP + Diphosphate + L-Methionyl-tRNA (R03659, EC 6.1.1.10). Catalysed by methionyl-tRNA synthetase: B1s21122_05560.
L-Methionyl-tRNA + 10-Formyltetrahydrofolate <=> Tetrahydrofolate + N-Formylmethionyl-tRNA (R03940, EC 2.1.2.9). Catalysed by methionyl-tRNA formyltransferase: fmt (B1s21122_03190).
L-Phenylalanine => L-Phenylalanyl-tRNA(Phe). ATP + L-Phenylalanine + tRNA(Phe) <=> AMP + Diphosphate + L-Phenylalanyl-tRNA(Phe) (R03660, EC 6.1.1.20). Catalysed by phenylalanyl-tRNA synthetase alpha chain: B1s21122_03500; phenylalanyl-tRNA synthetase beta chain: B1s21122_03495.
L-Proline => L-Prolyl-tRNA(Pro). ATP + L-Proline + tRNA(Pro) <=> AMP + Diphosphate + L-Prolyl-tRNA(Pro) (R03661, EC 6.1.1.15). Catalysed by prolyl-tRNA synthetase: B1s21122_04425.
L-Serine => L-Seryl-tRNA(Ser). ATP + L-Serine + tRNA(Ser) <=> AMP + Diphosphate + L-Seryl-tRNA(Ser) (R03662, EC 6.1.1.11). Catalysed by seryl-tRNA synthetase: B1s21122_00085.
L-Threonine => L-Threonyl-tRNA(Thr). ATP + L-Threonine + tRNA(Thr) <=> AMP + Diphosphate + L-Threonyl-tRNA(Thr) (R03663, EC 6.1.1.3). Catalysed by threonyl-tRNA synthetase: B1s21122_02950.
L-Tryptophan => L-Tryptophanyl-tRNA(Trp). ATP + L-Tryptophan + tRNA(Trp) <=> AMP + Diphosphate + L-Tryptophanyl-tRNA(Trp) (R03664, EC 6.1.1.2). Catalysed by tryptophanyl-tRNA synthetase: trpS (B1s21122_01125).
L-Valine => L-Valyl-tRNA(Val). ATP + L-Valine + tRNA(Val) <=> AMP + Diphosphate + L-Valyl-tRNA(Val) (R03665, EC 6.1.1.9). Catalysed by valyl-tRNA synthetase: B1s21122_04650.
L-Aspartate => L-Aspartyl-tRNA(Asp). tRNA(Asp) + L-Aspartate + ATP <=> L-Aspartyl-tRNA(Asp) + Diphosphate + AMP (R05577, EC 6.1.1.12). Catalysed by aspartyl-tRNA synthetase: B1s21122_03050.
L-Glutamate => L-Glutamyl-tRNA(Glu). tRNA(Glu) + L-Glutamate + ATP <=> L-Glutamyl-tRNA(Glu) + Diphosphate + AMP (R05578, EC 6.1.1.17). Catalysed by glutamyl-tRNA synthetase: B1s21122_04160.
L-Serine => L-Seryl-tRNA(Sec). ATP + L-Serine + tRNA(Sec) <=> AMP + Diphosphate + L-Seryl-tRNA(Sec) (R08218, EC 6.1.1.11). Catalysed by seryl-tRNA synthetase: B1s21122_00085.

Other genes on the map
B1s21122_00040: tRNA-Ala [K14218]
B1s21122_02080: tRNA-Ala [K14218]
B1s21122_04745: tRNA-Arg [K14219]
B1s21122_05525: tRNA-Arg [K14219]
B1s21122_05620: tRNA-Arg [K14219]
B1s21122_06135: tRNA-Arg [K14219]
B1s21122_01830: tRNA-Asn [K14220]
B1s21122_05910: tRNA-Asp [K14221]
B1s21122_02925: tRNA-Cys [K14222]
B1s21122_04155: tRNA-Gln [K14223]
B1s21122_05540: tRNA-Gln [K14223]
B1s21122_04150: tRNA-Glu [K14224]
B1s21122_05905: tRNA-Glu [K14224]
B1s21122_01640: tRNA-OTHER [K14225]
B1s21122_02930: tRNA-Gly [K14225]
B1s21122_04685: tRNA-Gly [K14225]
B1s21122_04780: tRNA-His [K14226]
B1s21122_00035: tRNA-Ile [K14227]
B1s21122_03255: tRNA-Leu [K14228]
B1s21122_03685: tRNA-Leu [K14228]
B1s21122_05140: tRNA-Leu [K14228]
B1s21122_05465: tRNA-Leu [K14228]
B1s21122_04790: tRNA-Lys [K14229]
B1s21122_05895: tRNA-Lys [K14229]
B1s21122_00715: tRNA-Met [K14230]
B1s21122_02000: tRNA-Met [K14230]
B1s21122_05310: tRNA-Met [K14230]
B1s21122_05915: tRNA-Phe [K14231]
B1s21122_04680: tRNA-Pro [K14232]
B1s21122_00095: tRNA-Ser [K14233]
B1s21122_06055: tRNA-Ser [K14233]
B1s21122_06145: tRNA-Ser [K14233]
B1s21122_00710: tRNA-Thr [K14234]
B1s21122_05725: tRNA-Thr [K14234]
B1s21122_00740: tRNA-Trp [K14235]
B1s21122_00695: tRNA-Tyr [K14236]
B1s21122_01545: tRNA-Val [K14237]
B1s21122_02910: tRNA-Val [K14237]

This pathway is Aminoacyl-tRNA biosynthesis - Candidatus Nanopelagicus limnae.
KEGG pathway abam00970
Class: Genetic Information Processing > Translation
